Microbacterium oxydans J1-1
===========================

Carbohydrate-active enzymes of this genome, by CAZy family (locus or protein name [GenBank protein]).
Taxonomy ID: 82380
Lineage: cellular organisms; Bacteria; Bacillati; Actinomycetota; Actinomycetes; Micrococcales; Microbacteriaceae; Microbacterium
Glycoside Hydrolases (GH) in 47 proteins; GlycosylTransferases (GT) in 35 proteins; Carbohydrate Esterases (CE) in 1 proteins; Carbohydrate-Binding Modules (CBM) in 8 proteins

GH1 (2): LRQ07_09915 [UUE19133.1]; LRQ07_01805 [UUE21024.1]
GH3 (6): LRQ07_02330 [UUE21126.1]; LRQ07_09965 [UUE19142.1]; LRQ07_03905 [UUE21426.1]; LRQ07_02870 [UUE21225.1]; LRQ07_01715 [UUE21006.1]; LRQ07_14785 [UUE22426.1]
GH5 (1): LRQ07_16580 [UUE20388.1]
GH13 (4): LRQ07_08260 [UUE22375.1]; LRQ07_02845 [UUE22454.1]; LRQ07_01760 [UUE21015.1]; LRQ07_17080 [UUE20483.1]
GH15 (1): LRQ07_00775 [UUE20824.1]
GH16 (2): LRQ07_02545 [UUE21169.1]; LRQ07_02530 [UUE21166.1]
GH18 (1): LRQ07_16605 [UUE20393.1]
GH20 (2): LRQ07_04980 [UUE21633.1]; LRQ07_05030 [UUE21641.1]
GH29 (2): LRQ07_07780 [UUE22164.1]; LRQ07_07745 [UUE22157.1]
GH33+CBM5+CBM5 (1): LRQ07_17350 [UUE20534.1]
GH35 (2): LRQ07_05570 [UUE21745.1]; LRQ07_01995 [UUE21060.1]
GH38 (2): LRQ07_15880 [UUE20258.1]; LRQ07_16570 [UUE20386.1]
GH42 (1): LRQ07_01345 [UUE20936.1]
GH51 (2): LRQ07_15620 [UUE20206.1]; LRQ07_14760 [UUE20039.1]
GH63 (1): LRQ07_01335 [UUE20934.1]
GH65 (1): LRQ07_13205 [UUE19746.1]
GH92 (1): LRQ07_16600 [UUE20392.1]
GH101+CBM32 (1): LRQ07_02000 [UUE21061.1]
GH114 (1): LRQ07_14495 [UUE19988.1]
GH116 (1): LRQ07_16620 [UUE20396.1]
GH130 (1): LRQ07_17315 [UUE20527.1]
GH171 (1): LRQ07_18060 [UUE20668.1]
GH172 (1): LRQ07_16640 [UUE20400.1]
GH183 (2): LRQ07_16670 [UUE20406.1]; LRQ07_16650 [UUE20402.1]
GH184 (3): LRQ07_11265 [UUE19389.1]; LRQ07_18250 [UUE22535.1]; LRQ07_13225 [UUE19750.1]
GHnc (1): LRQ07_03990 [UUE21441.1]
GT1 (3): LRQ07_02565 (fragment) [UUE21173.1]; LRQ07_02570 [UUE21174.1]; LRQ07_17855 [UUE20627.1]
GT2 (12): LRQ07_06520 [UUE21923.1]; LRQ07_05985 [UUE21822.1]; LRQ07_04190 [UUE21479.1]; LRQ07_06315 [UUE22362.1]; LRQ07_06515 [UUE21922.1]; LRQ07_14570 [UUE20003.1]; LRQ07_04140 [UUE21469.1]; LRQ07_06425 [UUE21904.1]; LRQ07_04630 [UUE21565.1]; LRQ07_16195 [UUE20321.1]; LRQ07_02560 (fragment) [UUE21172.1]; LRQ07_02525 [UUE21165.1]
GT4 (9): LRQ07_04720 [UUE21581.1]; LRQ07_04175 [UUE21476.1]; LRQ07_09550 (GlgA) [UUE19065.1]; LRQ07_06480 [UUE21915.1]; LRQ07_16460 [UUE20370.1]; LRQ07_16455 [UUE20369.1]; LRQ07_07475 [UUE22107.1]; LRQ07_16420 [UUE20363.1]; LRQ07_04170 [UUE21475.1]
GT20 (1): LRQ07_07715 [UUE22151.1]
GT28 (1): LRQ07_10580 [UUE19261.1]
GT39 (1): LRQ07_12285 [UUE19572.1]
GT51 (1): LRQ07_13130 [UUE19732.1]
GT119 (2): LRQ07_10585 (FtsW) [UUE19262.1]; LRQ07_00165 [UUE20706.1]
GTnc (5): LRQ07_06375 [UUE21894.1]; LRQ07_06475 [UUE21914.1]; LRQ07_06550 [UUE21929.1]; LRQ07_06450 [UUE21909.1]; LRQ07_06360 [UUE21891.1]
CE9 (1): LRQ07_05025 [UUE21640.1]
CBM6 (1): LRQ07_14730 [UUE20033.1]
CBM48+GH13 (2): LRQ07_08255 (GlgB) [UUE22255.1]; LRQ07_08265 (GlgX) [UUE22256.1]
CBM50 (2): LRQ07_11650 [UUE19457.1]; LRQ07_00725 [UUE20814.1]
CBM50+CBM50+CBM50+GH184 (1): LRQ07_10640 [UUE19271.1]